UMP biosynthesis via de novo pathway in Bartonella quintana str. Toulouse

Class: Pyrimidine metabolism. Proteins placed by automatic annotation (unreviewed entries).

Sub-pathway: (S)-dihydroorotate from bicarbonate
Step 1 of 3: carbamoyl-phosphate synthase (glutamine-hydrolyzing) (EC 6.3.5.5); carbamoyl-phosphate synthase (ammonia) (EC 6.3.4.16). Genes: carB (BQ09240, A0A0H3LW66)
  hydrogencarbonate + L-glutamine + 2 ATP + H2O = carbamoyl phosphate + L-glutamate + 2 ADP + phosphate + 2 H(+) [RHEA:18633]
  hydrogencarbonate + NH4(+) + 2 ATP = carbamoyl phosphate + 2 ADP + phosphate + 2 H(+) [RHEA:18029]

Sub-pathway: UMP from orotate
Step 2 of 2: orotidine-5'-phosphate decarboxylase (EC 4.1.1.23). Genes: pyrF (BQ10840, A0A0H3LUU9)
  orotidine 5'-phosphate + H(+) = UMP + CO2 [RHEA:11596]
